Amino acid metabolism > biosynthesis > aspartate family > aspartate-derived amino acids > isoleucine > acetolactate synthase complex
Setaria italica, MapMan bin assignment (PLAZA 5.0)

Identifier: 4.1.2.2.8.3
Parent bin: Amino acid metabolism > biosynthesis > aspartate family > aspartate-derived amino acids > isoleucine
Child terms with annotated genes: Amino acid metabolism > biosynthesis > aspartate family > aspartate-derived amino acids > isoleucine > acetolactate synthase complex > catalytic subunit (1); Amino acid metabolism > biosynthesis > aspartate family > aspartate-derived amino acids > isoleucine > acetolactate synthase complex > regulatory subunit (2)

Amino acid metabolism > biosynthesis > aspartate family > aspartate-derived amino acids > isoleucine > acetolactate synthase complex > catalytic subunit (1):
- Seita.1G169700

Amino acid metabolism > biosynthesis > aspartate family > aspartate-derived amino acids > isoleucine > acetolactate synthase complex > regulatory subunit (2):
- Seita.8G075800
- Seita.1G227600
